One subsystem of EMBL GEMs Mycoplasma imitans ATCC 51306, a genome-scale metabolic model of Mycoplasma imitans ATCC 51306: 3 reactions and 1 gene.
The model file names no subsystems; reactions are grouped by the subsystem or pathway that their identifiers have in BiGG, VMH, KEGG or MetaCyc, so a group may be only a fragment of its pathway.

1. Alanine racemase, EC 5.1.1.1
   L-Alanine <-> D-Alanine  (cytosol)

2. L-asparaginase, EC 3.5.1.38
   L-Asparagine + H2O -> L-Aspartate + Ammonium  (cytosol)

3. Asparagine synthetase, EC 6.3.1.1
   L-Aspartate + ATP + Ammonium -> AMP + L-Asparagine + H+ + Diphosphate  (cytosol)
   Genes: WP_027121778.1

Subsystem: Alanine and Aspartate Metabolism